DUMP biosynthesis in Pseudomonas cerasi

Class: Pyrimidine metabolism. Proteins placed by automatic annotation (unreviewed entries).

Sub-pathway: dUMP from dCTP (dUTP route)
Step 1 of 2: dCTP deaminase (EC 3.5.4.13). Genes: dcd (PL963_03955, A0A193SSY6)
  dCTP + H2O + H(+) = dUTP + NH4(+) [RHEA:22680]
Step 2 of 2: dUTP diphosphatase (EC 3.6.1.23). Genes: dut (PL963_05112, A0A1A7GFV2)
  dUTP + H2O = dUMP + diphosphate + H(+) [RHEA:10248]
